7,8-dihydroneopterin triphosphate biosynthesis in Microbulbifer yueqingensis

Class: Cofactor biosynthesis. Proteins placed by automatic annotation (unreviewed entries).

Sub-pathway: 7,8-dihydroneopterin triphosphate from GTP
Step 1 of 1: GTP cyclohydrolase I (EC 3.5.4.16). Genes: folE (SAMN05216212_0417, A0A1G8V7Q6)
  GTP + H2O = 7,8-dihydroneopterin 3'-triphosphate + formate + H(+) [RHEA:17473]
